Uba2
Organism: Mus musculus (translated from human by orthology)
Identifier: Q9Z1F9
Protein name: SUMO-activating enzyme subunit 2

Regulation collected from pathway and interaction resources:
Atr acts on Uba2 [SPIKE; PMID 18077418]
Ar (Androgen receptor) regulates transcription of Uba2 [HTRIdb; PMID 20610535]
Binding partners, no direction known: Brix1 [HPRD, SPIKE; PMID 16169070]; Sae1 [BioGRID, DIP, HINT, HPRD, InnateDB, IntAct, Lit-BM-17, SPIKE; PMID 10187858, 20164921, 10217437, 12941704, 15546615, 15660128, 17353931, 23601649, 26496610, 30514846, 33631934, 33961781, 35271311, 9920803, 21120624, 16189514, 28514442, 31515488]; Serbp1 [BioGRID, HPRD; PMID 16679534]; Sumo1 [DIP, HINT, HuRI, InnateDB, IntAct, LMPID, Lit-BM-17; PMID 20164921, 10217437, 12924945, 14673145, 15660128, 19246003, 21518904, 33631934, 9920803, 10187858, 25416956, 31515488, 32296183, 10961991, 15388847]; Ubc [BioGRID, HINT; PMID 28267209, 10217437]; Ube2i [BioGRID, HINT, HPRD, InnateDB, IntAct, SPIKE; PMID 28165030, 12641448, 17353931, 17643372, 18691969, 19250909, 21518904, 23601649, 25412743, 26496610, 31575873, 33961781, 9920803, 16455490, 12764129]